MapMan bin: Carbohydrate metabolism > starch metabolism > biosynthesis > ADP-glucose pyrophosphorylase
Species: Prasinoderma coloniale
Database: MapMan bin assignment (PLAZA 5.0)
Identifier: 3.2.2.3
Parent bin: Carbohydrate metabolism > starch metabolism > biosynthesis

Genes assigned to this bin (3):
- PRCOL_00004697
- PRCOL_00002756
- PRCOL_00002794
